Amino sugar and nucleotide sugar metabolism in Aliivibrio sp.
Subsystem of Aliivibrio_sp__A11_bc57__testmultiplegenomes_RAST_fbamodel_SEED_model (TheMEMOLab/SalmonMicrobialGenomeAtlas_SMGA), a genome-scale metabolic model of Aliivibrio sp.. It holds 17 reactions and 19 genes.
The model file names no subsystems; reactions are grouped by the subsystem or pathway that their identifiers have in BiGG, VMH, KEGG or MetaCyc, so a group may be only a fragment of its pathway.

- H2O + MurNAc 6-phosphate ⇌ H+ + D-Lactate + N-Acetyl-D-glucosamine 6-phosphate in the cytosol_0. N acetylmuramate 6 phosphate hydro lyase N acetyl D glucosamine 6 phosphate forming (EC 4.2.1.126), encoded by Aliivibrio_sp._A11_bc57__testmultiplegenomes.RAST.CDS.1094.
- H2O + N-Acetyl-D-glucosamine 6-phosphate ⇌ Acetate + D-Glucosamine phosphate in the cytosol_0. N-Acetyl-D-glucosamine-6-phosphate amidohydrolase (EC 3.5.1.25), encoded by Aliivibrio_sp._A11_bc57__testmultiplegenomes.RAST.CDS.1434 or Aliivibrio_sp._A11_bc57__testmultiplegenomes.RAST.CDS.1591 or Aliivibrio_sp._A11_bc57__testmultiplegenomes.RAST.CDS.1592.
- H2O + D-Glucosamine phosphate → NH3 + D-fructose-6-phosphate in the cytosol_0. D glucosamine 6 phosphate aminohydrolase ketol isomerizing (EC 3.5.99.6), encoded by Aliivibrio_sp._A11_bc57__testmultiplegenomes.RAST.CDS.2460.
- D-Glucosamine1-phosphate ⇌ D-Glucosamine phosphate in the cytosol_0. D-Glucosamine 1-phosphate 1,6-phosphomutase (EC 5.4.2.10), encoded by Aliivibrio_sp._A11_bc57__testmultiplegenomes.RAST.CDS.1771.
- N-Acetyl-D-glucosamine 6-phosphate ⇌ N-Acetylmannosamine 6-phosphate in the cytosol_0. N-Acetyl-D-glucosamine 6-phosphate 2-epimerase (EC 5.1.3.9), encoded by Aliivibrio_sp._A11_bc57__testmultiplegenomes.RAST.CDS.1590.
- NADP + UDP-MurNAc ⇌ NADPH + H+ + UDP-N-acetylglucosamine enolpyruvate in the cytosol_0. UDP-N-acetylmuramate:NADP+ oxidoreductase (EC 1.1.1.158, 1.3.1.98), encoded by Aliivibrio_sp._A11_bc57__testmultiplegenomes.RAST.CDS.2399.
- H2O + Chitobiose → 2 N-Acetyl-D-glucosamine in the cytosol_0. chitobiose N acetylglucosaminohydrolase (EC 3.2.1.52), encoded by Aliivibrio_sp._A11_bc57__testmultiplegenomes.RAST.CDS.3613 or Aliivibrio_sp._A11_bc57__testmultiplegenomes.RAST.CDS.3187 or Aliivibrio_sp._A11_bc57__testmultiplegenomes.RAST.CDS.2667.
- ATP + N-Acetyl-D-glucosamine → ADP + H+ + N-Acetyl-D-glucosamine 6-phosphate in the cytosol_0. ATP:N-acetyl-D-glucosamine 6-phosphotransferase (EC 2.7.1.59), encoded by Aliivibrio_sp._A11_bc57__testmultiplegenomes.RAST.CDS.733.
- Acetyl-CoA + D-Glucosamine1-phosphate → CoA + H+ + N-Acetyl-D-glucosamine1-phosphate in the cytosol_0. Acetyl-CoA:D-glucosamine-1-phosphate N-acetyltransferase (EC 2.3.1.157), encoded by Aliivibrio_sp._A11_bc57__testmultiplegenomes.RAST.CDS.2273 and Aliivibrio_sp._A11_bc57__testmultiplegenomes.RAST.CDS.2273.
- UTP + N-Acetyl-D-glucosamine1-phosphate → PPi + UDP-N-acetylglucosamine in the cytosol_0. UTP:N-acetyl-alpha-D-glucosamine-1-phosphate uridylyltransferase (EC 2.7.7.23), encoded by Aliivibrio_sp._A11_bc57__testmultiplegenomes.RAST.CDS.2273 and Aliivibrio_sp._A11_bc57__testmultiplegenomes.RAST.CDS.2273.
- H2O + UDP-N-acetylglucosamine → UDP + N-Acetyl-D-mannosamine in the cytosol_0. UDP-N-acetyl-D-glucosamine 2-epimerase (EC 3.2.1.183, 5.1.3.14), encoded by Aliivibrio_sp._A11_bc57__testmultiplegenomes.RAST.CDS.2099.
- Neu5Ac ⇌ Pyruvate + N-Acetyl-D-mannosamine in the cytosol_0. N Acetylneuraminate pyruvate lyase N acetyl D mannosamine forming (EC 2.7.1.59, 4.1.3.3, 4.2.1.66), encoded by Aliivibrio_sp._A11_bc57__testmultiplegenomes.RAST.CDS.1594.
- H2O + Phosphoenolpyruvate + N-Acetyl-D-mannosamine → Phosphate + Neu5Ac in the cytosol_0. phosphoenolpyruvate N acetyl D mannosamine C 1 carboxyvinyltransferase phosphate hydrolysing 2 carboxy 2 oxoethyl forming (EC 2.5.1.56, 4.1.3.19), encoded by Aliivibrio_sp._A11_bc57__testmultiplegenomes.RAST.CDS.2094.
- ATP + N-Acetyl-D-mannosamine → ADP + H+ + N-Acetylmannosamine 6-phosphate in the cytosol_0. ATP:N-acyl-D-mannosamine 6-phosphotransferase (EC 2.7.1.60), encoded by Aliivibrio_sp._A11_bc57__testmultiplegenomes.RAST.CDS.1589.
- UDP-N-acetylglucosamine ⇌ UDP-N-acetyl-D-mannosamine in the cytosol_0. UDP-N-acetyl-D-glucosamine 2-epimerase (EC 5.1.3.14), encoded by Aliivibrio_sp._A11_bc57__testmultiplegenomes.RAST.CDS.2099.
- H2O + 2 NAD + UDP-N-acetyl-D-mannosamine ⇌ 2 NADH + 3 H+ + UDP-N-acetyl-D-mannosaminouronate in the cytosol_0. UDP-N-acetyl-D-mannosamine:NAD+ 1-oxidoreductase (EC 1.1.1.-, 1.1.1.336), encoded by Aliivibrio_sp._A11_bc57__testmultiplegenomes.RAST.CDS.2098.
- UDP-N-acetylglucosamine + Phosphoenolpyruvate → Phosphate + UDP-N-acetylglucosamine enolpyruvate in the cytosol_0. Phosphoenolpyruvate UDP N acetyl D glucosamine 1 carboxyvinyl transferase (EC 2.5.1.7), encoded by Aliivibrio_sp._A11_bc57__testmultiplegenomes.RAST.CDS.1866.

Genes: Aliivibrio_sp._A11_bc57__testmultiplegenomes.RAST.CDS.1594, Aliivibrio_sp._A11_bc57__testmultiplegenomes.RAST.CDS.2099, Aliivibrio_sp._A11_bc57__testmultiplegenomes.RAST.CDS.1434, Aliivibrio_sp._A11_bc57__testmultiplegenomes.RAST.CDS.1591, Aliivibrio_sp._A11_bc57__testmultiplegenomes.RAST.CDS.1592, Aliivibrio_sp._A11_bc57__testmultiplegenomes.RAST.CDS.1094, Aliivibrio_sp._A11_bc57__testmultiplegenomes.RAST.CDS.2098, Aliivibrio_sp._A11_bc57__testmultiplegenomes.RAST.CDS.2094, Aliivibrio_sp._A11_bc57__testmultiplegenomes.RAST.CDS.1589, Aliivibrio_sp._A11_bc57__testmultiplegenomes.RAST.CDS.2460, Aliivibrio_sp._A11_bc57__testmultiplegenomes.RAST.CDS.1590, Aliivibrio_sp._A11_bc57__testmultiplegenomes.RAST.CDS.2399, Aliivibrio_sp._A11_bc57__testmultiplegenomes.RAST.CDS.1866, Aliivibrio_sp._A11_bc57__testmultiplegenomes.RAST.CDS.3613, Aliivibrio_sp._A11_bc57__testmultiplegenomes.RAST.CDS.3187, Aliivibrio_sp._A11_bc57__testmultiplegenomes.RAST.CDS.2667, Aliivibrio_sp._A11_bc57__testmultiplegenomes.RAST.CDS.2273, Aliivibrio_sp._A11_bc57__testmultiplegenomes.RAST.CDS.733, Aliivibrio_sp._A11_bc57__testmultiplegenomes.RAST.CDS.1771